A KEGG organism pathway
Organism: Gossypium hirsutum (upland cotton) (Eukaryotes > Plants > Eudicots > Mallow family)
Derived from the reference map by orthology, which does not show that the pathway is active here.

Reactions:
Apigenin => Luteolin. Apigenin + [Reduced NADPH---hemoprotein reductase] + Oxygen <=> Luteolin + [Oxidized NADPH---hemoprotein reductase] + H2O (R06537, EC 1.14.14.81, 1.14.14.82). Catalysed by flavonoid 3'-monooxygenase: 107946535, 107951234; flavonoid 3',5'-hydroxylase: 107953189, 107954320.
Luteolin => Chrysoeriol. S-Adenosyl-L-methionine + Luteolin <=> S-Adenosyl-L-homocysteine + Chrysoeriol (R03587, EC 2.1.1.42). Catalysed by caffeic acid 3-O-methyltransferase / acetylserotonin O-methyltransferase / flavone 3'-O-methyltransferase: 107889315, 107889317, 107891421, 107893152, 107895385, 107895907, 107909353, 107915194, 107915880, 107922183, 107929569, 107929578, 107929579, 107929580, 107936289, 107936296, 107937281, 107937285, 107939017, 107940407, 107940417, 107947186, 107948794, 121203455, 121222500, 121224358.
Kaempferol => Quercetin. Kaempferol + [Reduced NADPH---hemoprotein reductase] + Oxygen <=> Quercetin + [Oxidized NADPH---hemoprotein reductase] + H2O (R06538, EC 1.14.14.81, 1.14.14.82). Catalysed by flavonoid 3'-monooxygenase: 107946535, 107951234; flavonoid 3',5'-hydroxylase: 107953189, 107954320.
Quercetin => Isoquercitrin. UDP-glucose + Quercetin <=> UDP + Isoquercitrin (R02158, EC 2.4.1.91). Catalysed by flavonol 3-O-glucosyltransferase: 107899989.
Isoquercitrin => Rutin. Isoquercitrin + UDP-L-rhamnose <=> Rutin + UDP (R04900, EC 2.4.1.159). Catalysed by flavonol-3-O-glucoside L-rhamnosyltransferase: 107912543.
Isoquercitrin => Quercetin 3-O-beta-D-glucosyl-(1->2)-beta-D-glucoside. Isoquercitrin + UDP-glucose <=> Quercetin 3-O-beta-D-glucosyl-(1->2)-beta-D-glucoside + UDP (R06812, EC 2.4.1.239). Catalysed by flavonol-3-O-glucoside/galactoside glucosyltransferase: 107887946, 107960224, 121218657, 121230887.
Quercetin => Myricetin. Quercetin + [Reduced NADPH---hemoprotein reductase] + Oxygen <=> Myricetin + [Oxidized NADPH---hemoprotein reductase] + H2O (R10258, EC 1.14.14.81). Catalysed by flavonoid 3',5'-hydroxylase: 107953189, 107954320.
Myricetin => Laricitrin. Myricetin + S-Adenosyl-L-methionine <=> Laricitrin + S-Adenosyl-L-homocysteine (R06815, EC 2.1.1.267). Catalysed by flavonoid O-methyltransferase: 107933317.
Laricitrin => Syringetin. Laricitrin + S-Adenosyl-L-methionine <=> Syringetin + S-Adenosyl-L-homocysteine (R06816, EC 2.1.1.267). Catalysed by flavonoid O-methyltransferase: 107933317.
Kaempferol => Kaempferol 3-O-glucoside. Kaempferol + UDP-glucose <=> Kaempferol 3-O-glucoside + UDP (R06611, EC 2.4.1.91). Catalysed by flavonol 3-O-glucosyltransferase: 107899989.
Kaempferol 3-O-glucoside => Kaempferol 3-O-beta-D-glucosyl-(1->2)-beta-D-glucoside. Kaempferol 3-O-glucoside + UDP-glucose <=> Kaempferol 3-O-beta-D-glucosyl-(1->2)-beta-D-glucoside + UDP (R06804, EC 2.4.1.239). Catalysed by flavonol-3-O-glucoside/galactoside glucosyltransferase: 107887946, 107960224, 121218657, 121230887.
Kaempferol 3-O-glucoside => Kaempferol-3-O-rutinoside. Kaempferol 3-O-glucoside + UDP-L-rhamnose <=> Kaempferol-3-O-rutinoside + UDP (R12046, EC 2.4.1.159). Catalysed by flavonol-3-O-glucoside L-rhamnosyltransferase: 107912543.
Kaempferol-3-O-galactoside => Kaempferol 3-O-beta-D-glucosylgalactoside. Kaempferol-3-O-galactoside + UDP-glucose <=> Kaempferol 3-O-beta-D-glucosylgalactoside + UDP (R08128, EC 2.4.1.-). Catalysed by flavonol-3-O-glucoside/galactoside glucosyltransferase: 107887946, 107960224, 121218657, 121230887.

Name of this pathway: Flavone and flavonol biosynthesis - Gossypium hirsutum (upland cotton)
KEGG pathway ghi00944
Class: Metabolism > Biosynthesis of other secondary metabolites
